Organism: Actinophytocola algeriensis. Proteins placed by automatic annotation (unreviewed entries).

Member: beta-ketoacyl-[acyl-carrier-protein] synthase III (EC 2.3.1.180). Genes: fabH (FHR82_001896, A0A7W7Q291), fabH (FHR82_000951, A0A7W7VC65)
  malonyl-[ACP] + acetyl-CoA + H(+) = 3-oxobutanoyl-[ACP] + CO2 + CoA [RHEA:12080]
Member: beta-ketoacyl-[acyl-carrier-protein] synthase I (EC 2.3.1.41); beta-ketoacyl-[acyl-carrier-protein] synthase II (EC 2.3.1.179). Genes: FHR82_000949 (A0A7W7VC55)
  a fatty acyl-[ACP] + malonyl-[ACP] + H(+) = a 3-oxoacyl-[ACP] + holo-[ACP] + CO2 [RHEA:22836]
  (9Z)-hexadecenoyl-[ACP] + malonyl-[ACP] + H(+) = 3-oxo-(11Z)-octadecenoyl-[ACP] + holo-[ACP] + CO2 [RHEA:55040]
Other members. Genes: acpP (FHR82_000950, A0A7W7VC76)

Pathway: fatty acid biosynthesis (lipid metabolism) in Actinophytocola algeriensis.
